Organism: Anser cygnoides. Proteins placed by automatic annotation (unreviewed entries).

Member: very-long-chain 3-oxoacyl-CoA synthase (EC 2.3.1.199). Genes: ELOVL2 (A0A8B9E1H0)
  a very-long-chain acyl-CoA + malonyl-CoA + H(+) = a very-long-chain 3-oxoacyl-CoA + CO2 + CoA [RHEA:32727]
Member: very-long-chain 3-oxoacyl-CoA synthase (EC 2.3.1.199). Genes: ELOVL5 (A0A8B9E4D9)
  a very-long-chain acyl-CoA + malonyl-CoA + H(+) = a very-long-chain 3-oxoacyl-CoA + CO2 + CoA [RHEA:32727]
  (5Z,8Z,11Z,14Z)-eicosatetraenoyl-CoA + malonyl-CoA + H(+) = (7Z,10Z,13Z,16Z)-3-oxodocosatetraenoyl-CoA + CO2 + CoA [RHEA:36475]
  (9Z)-octadecenoyl-CoA + malonyl-CoA + H(+) = 3-oxo-(11Z)-eicosenoyl-CoA + CO2 + CoA [RHEA:36511]
  (9Z,12Z)-octadecadienoyl-CoA + malonyl-CoA + H(+) = (11Z,14Z)-3-oxoicosa-11,14-dienoyl-CoA + CO2 + CoA [RHEA:36503]
  (9Z,12Z,15Z)-octadecatrienoyl-CoA + malonyl-CoA + H(+) = (11Z,14Z,17Z)-3-oxoeicosatrienoyl-CoA + CO2 + CoA [RHEA:36523]
  (6Z,9Z,12Z)-octadecatrienoyl-CoA + malonyl-CoA + H(+) = 3-oxo-(8Z,11Z,14Z)-eicosatrienoyl-CoA + CO2 + CoA [RHEA:35379]
  (6Z,9Z,12Z,15Z)-octadecatetraenoyl-CoA + malonyl-CoA + H(+) = 3-oxo-(8Z,11Z,14Z,17Z)-eicosatetraenoyl-CoA + CO2 + CoA [RHEA:35391]
  (9Z)-hexadecenoyl-CoA + malonyl-CoA + H(+) = 3-oxo-(11Z)-octadecenoyl-CoA + CO2 + CoA [RHEA:39675]
  (11Z)-octadecenoyl-CoA + malonyl-CoA + H(+) = 3-oxo-(13Z)-eicosenoyl-CoA + CO2 + CoA [RHEA:39679]
Member: very-long-chain 3-oxoacyl-CoA synthase (EC 2.3.1.199). Genes: ELOVL5 (A0A8B9E0A8)
  a very-long-chain acyl-CoA + malonyl-CoA + H(+) = a very-long-chain 3-oxoacyl-CoA + CO2 + CoA [RHEA:32727]
  (5Z,8Z,11Z,14Z)-eicosatetraenoyl-CoA + malonyl-CoA + H(+) = (7Z,10Z,13Z,16Z)-3-oxodocosatetraenoyl-CoA + CO2 + CoA [RHEA:36475]
  (9Z)-octadecenoyl-CoA + malonyl-CoA + H(+) = 3-oxo-(11Z)-eicosenoyl-CoA + CO2 + CoA [RHEA:36511]
  (9Z,12Z)-octadecadienoyl-CoA + malonyl-CoA + H(+) = (11Z,14Z)-3-oxoicosa-11,14-dienoyl-CoA + CO2 + CoA [RHEA:36503]
  (9Z,12Z,15Z)-octadecatrienoyl-CoA + malonyl-CoA + H(+) = (11Z,14Z,17Z)-3-oxoeicosatrienoyl-CoA + CO2 + CoA [RHEA:36523]
  (11Z)-octadecenoyl-CoA + malonyl-CoA + H(+) = 3-oxo-(13Z)-eicosenoyl-CoA + CO2 + CoA [RHEA:39679]
  (6Z,9Z,12Z,15Z)-octadecatetraenoyl-CoA + malonyl-CoA + H(+) = 3-oxo-(8Z,11Z,14Z,17Z)-eicosatetraenoyl-CoA + CO2 + CoA [RHEA:35391]
  (9Z)-hexadecenoyl-CoA + malonyl-CoA + H(+) = 3-oxo-(11Z)-octadecenoyl-CoA + CO2 + CoA [RHEA:39675]
  (6Z,9Z,12Z)-octadecatrienoyl-CoA + malonyl-CoA + H(+) = 3-oxo-(8Z,11Z,14Z)-eicosatrienoyl-CoA + CO2 + CoA [RHEA:35379]
Other members. Genes: FADS2 (A0A2P1M8C2), ENSACDG00005009759.1 (A0A8B9DXF4), ENSACDG00005015363.1 (A0A8B9EF97), ENSACDG00005015349.1 (A0A8B9EG59)

Pathway: polyunsaturated fatty acid biosynthesis (lipid metabolism) in Anser cygnoides.
